Glutamate metabolism in Lactobacillus casei ERR2221291
Subsystem of AGORA2 Lactobacillus casei ERR2221291, a genome-scale metabolic model of Lactobacillus casei ERR2221291, version 2.01. It holds 6 reactions and 6 genes.
Reactions are grouped by the subsystem they have in other AGORA2 strains.

1. D-alanine transaminase (ALATA_D), EC 2.6.1.21
   2-Oxoglutarate + D-alanine ⇌ D-Glutamate + Pyruvate  (cytoplasm)
   Genes: ERR2221291.contigs.RAST.CDS.1720

2. glutamate racemase (GLUR), EC 5.1.1.3
   D-Glutamate ⇌ L-glutamate  (cytoplasm)
   Genes: ERR2221291.contigs.RAST.CDS.223

3. Glutamine Synthetase (GLNS), EC 6.3.1.2
   ATP + L-glutamate + Ammonium → ADP + L-glutamine + H+ + phosphate  (cytoplasm)
   Genes: ERR2221291.contigs.RAST.CDS.2448

4. L-Glutamate:NADP+ oxidoreductase (transaminating) (GLUOX), EC 1.4.1.13
   2 L-glutamate + NADP+ ⇌ 2-Oxoglutarate + L-glutamine + H+ + NADPH  (cytoplasm)
   Genes: ERR2221291.contigs.RAST.CDS.1158 and ERR2221291.contigs.RAST.CDS.1159

5. glutamate dehydrogenase (NADP) (GLUDy), EC 1.4.1.4
   L-glutamate + H2O + NADP+ ⇌ 2-Oxoglutarate + H+ + NADPH + Ammonium  (cytoplasm)
   Genes: ERR2221291.contigs.RAST.CDS.757

6. Glutamate Decarboxylase (GLUDC), EC 4.1.1.15
   L-glutamate + H+ → 4-Aminobutanoate + CO2  (cytoplasm)

Genes: ERR2221291.contigs.RAST.CDS.1720, ERR2221291.contigs.RAST.CDS.2448, ERR2221291.contigs.RAST.CDS.757, ERR2221291.contigs.RAST.CDS.1158, ERR2221291.contigs.RAST.CDS.1159, ERR2221291.contigs.RAST.CDS.223